Manes.13G142200 targets
Manihot esculenta, PlantRegMap

Method: promoter scan with the factor's binding motif, no further support

Genes with the motif in their promoter (395):
Manes.09G079600, Manes.05G071200, Manes.03G026400, Manes.09G049900, Manes.18G000800, Manes.14G013900, Manes.09G098200, Manes.09G100400, Manes.02G142000, Manes.02G092000, Manes.08G108400, Manes.10G125800, Manes.05G137300, Manes.09G148100, Manes.03G065000, Manes.06G098800, Manes.14G132100, Manes.04G162700, Manes.07G041800, Manes.01G196700, Manes.09G158400, Manes.04G092700, Manes.08G000700, Manes.16G049500, Manes.13G037700,
Manes.15G155600, Manes.09G184300, Manes.14G093500, Manes.S099300, Manes.10G093200, Manes.14G028400, Manes.08G012700, Manes.13G023200, Manes.11G094000, Manes.02G166100, Manes.01G026000, Manes.01G027900, Manes.S004400, Manes.07G052400, Manes.13G146500, Manes.01G260000, Manes.09G011500, Manes.16G008800, Manes.09G070200, Manes.14G086600, Manes.11G126300, Manes.07G067300, Manes.07G076400, Manes.07G129100, Manes.03G208300,
Manes.06G089600, Manes.S063000, Manes.16G008000, Manes.13G055200, Manes.05G137100, Manes.10G136000, Manes.01G211100, Manes.10G142000, Manes.01G180600, Manes.01G251700, Manes.14G061500, Manes.10G111500, Manes.02G182800, Manes.01G223800, Manes.03G122900, Manes.05G118600, Manes.04G008700, Manes.03G181500, Manes.17G115500, Manes.05G103600, Manes.09G109500, Manes.17G064500, Manes.05G099400, Manes.16G123100, Manes.11G003600,
Manes.04G059100, Manes.12G009400, Manes.14G015700, Manes.14G167200, Manes.17G000700, Manes.14G063700, Manes.10G079600, Manes.04G166000, Manes.13G154900, Manes.15G052800, Manes.05G103500, Manes.16G044700, Manes.02G119700, Manes.08G168800, Manes.14G061300, Manes.09G082000, Manes.08G104500, Manes.06G067800, Manes.03G035200, Manes.05G062500, Manes.16G084700, Manes.S000500, Manes.06G121100, Manes.10G124500, Manes.06G053000,
Manes.08G074600, Manes.05G038600, Manes.15G090200, Manes.05G056300, Manes.09G115000, Manes.05G086800, Manes.15G153700, Manes.14G007000, Manes.05G058600, Manes.S003600, Manes.01G212900, Manes.05G200200, Manes.14G134300, Manes.04G051300, Manes.07G141400, Manes.13G021200, Manes.01G166900, Manes.16G071400, Manes.03G054500, Manes.07G106900, Manes.18G025600, Manes.06G095700, Manes.07G067500, Manes.11G056200, Manes.13G007100,
Manes.13G106900, Manes.04G060500, Manes.02G002400, Manes.S002600, Manes.18G094400, Manes.03G068300, Manes.11G080200, Manes.06G102900, Manes.05G082100, Manes.01G143300, Manes.12G128500, Manes.03G097700, Manes.02G092500, Manes.15G084200, Manes.14G114200, Manes.10G066700, Manes.17G121900, Manes.01G221000, Manes.01G240100, Manes.02G049300, Manes.16G075900, Manes.15G130600, Manes.02G111500, Manes.18G112700, Manes.08G077800,
Manes.15G018400, Manes.11G034700, Manes.18G080400, Manes.10G006900, Manes.15G175700, Manes.01G216300, Manes.10G072500, Manes.10G136400, Manes.08G013100, Manes.13G006200, Manes.09G103700, Manes.14G028500, Manes.03G039200, Manes.04G108900, Manes.14G018700, Manes.15G131300, Manes.02G150200, Manes.03G110100, Manes.02G065400, Manes.01G133700, Manes.06G062600, Manes.10G087600, Manes.02G209800, Manes.11G002400, Manes.12G030000,
Manes.15G093900, Manes.09G091700, Manes.06G049300, Manes.01G248800, Manes.01G240400, Manes.06G083300, Manes.18G075700, Manes.14G116900, Manes.04G051000, Manes.16G056700, Manes.09G029500, Manes.07G133500, Manes.01G275200, Manes.10G142100, Manes.05G174600, Manes.02G153100, Manes.15G005100, Manes.03G115000, Manes.05G199800, Manes.14G034000, Manes.08G161500, Manes.08G045800, Manes.09G057600, Manes.17G006200, Manes.10G002400,
Manes.01G265300, Manes.18G027700, Manes.02G130500, Manes.08G049300, Manes.06G127400, Manes.08G001800, Manes.07G094500, Manes.11G078600, Manes.15G089800, Manes.S062000, Manes.15G069200, Manes.08G088100, Manes.03G019800, Manes.13G148300, Manes.06G107700, Manes.13G066500, Manes.01G035000, Manes.15G091600, Manes.06G088000, Manes.03G170200, Manes.01G223700, Manes.13G037200, Manes.07G083900, Manes.10G010200, Manes.05G054100,
Manes.05G009400, Manes.04G096100, Manes.05G205200, Manes.14G155500, Manes.16G115300, Manes.03G162700, Manes.18G002300, Manes.16G018800, Manes.08G063400, Manes.05G160000, Manes.15G062000, Manes.06G103300, Manes.12G009300, Manes.01G040600, Manes.18G117400, Manes.03G160100, Manes.17G087700, Manes.14G060100, Manes.12G056500, Manes.11G011800, Manes.13G101900, Manes.07G000300, Manes.12G022100, Manes.14G084900, Manes.07G084500,
Manes.14G010400, Manes.06G109500, Manes.01G197700, Manes.08G024000, Manes.01G080300, Manes.06G156000, Manes.14G034100, Manes.04G013600, Manes.01G103000, Manes.16G060700, Manes.15G154800, Manes.12G128200, Manes.11G151300, Manes.01G052000, Manes.04G095900, Manes.17G110500, Manes.11G035900, Manes.S025600, Manes.01G192300, Manes.16G059400, Manes.11G088800, Manes.17G012900, Manes.08G099300, Manes.11G111100, Manes.03G169300,
Manes.06G066700, Manes.04G094400, Manes.04G057100, Manes.04G082900, Manes.16G029400, Manes.02G152100, Manes.18G107200, Manes.03G007800, Manes.08G099100, Manes.10G088500, Manes.08G023100, Manes.09G115100, Manes.07G112600, Manes.01G011400, Manes.15G150700, Manes.05G072700, Manes.09G058000, Manes.07G040500, Manes.09G116400, Manes.02G196900, Manes.05G066700, Manes.05G172800, Manes.09G070400, Manes.14G064600, Manes.02G130800,
Manes.04G116000, Manes.15G188600, Manes.17G091600, Manes.01G147500, Manes.07G017500, Manes.15G154900, Manes.03G053800, Manes.14G161600, Manes.05G177100, Manes.15G107300, Manes.07G084200, Manes.11G069000, Manes.18G059800, Manes.02G077000, Manes.07G008800, Manes.06G031400, Manes.09G126500, Manes.18G128500, Manes.12G044200, Manes.S109300, Manes.14G071600, Manes.14G120800, Manes.12G090700, Manes.15G180100, Manes.14G128600,
Manes.18G087400, Manes.16G087400, Manes.S014900, Manes.15G091400, Manes.08G050000, Manes.01G106200, Manes.04G006300, Manes.12G096700, Manes.01G227700, Manes.08G137500, Manes.S071700, Manes.05G068400, Manes.17G070300, Manes.07G021500, Manes.14G065900, Manes.14G064900, Manes.01G233200, Manes.05G152700, Manes.15G027800, Manes.03G156500, Manes.13G077000, Manes.07G043900, Manes.12G098700, Manes.11G077000, Manes.08G162000,
Manes.11G085200, Manes.14G083600, Manes.11G032500, Manes.01G089500, Manes.10G066800, Manes.11G006600, Manes.02G129900, Manes.09G067200, Manes.17G118800, Manes.01G112900, Manes.03G047900, Manes.12G118200, Manes.09G050000, Manes.12G148300, Manes.17G051600, Manes.03G018700, Manes.05G083800, Manes.18G145400, Manes.16G076000, Manes.08G073700, Manes.01G275300, Manes.01G091900, Manes.16G106700, Manes.16G084800, Manes.07G124900,
Manes.04G113100, Manes.01G232700, Manes.S003900, Manes.05G049500, Manes.12G062100, Manes.12G000800, Manes.05G150600, Manes.18G130000, Manes.03G095900, Manes.09G153500, Manes.10G026400, Manes.09G033700, Manes.13G131100, Manes.13G152000, Manes.S025500, Manes.05G179200, Manes.14G132000, Manes.09G091900, Manes.03G163100, Manes.12G139900
